MapMan bin: Photosynthesis > photophosphorylation > chlororespiration > NADH dehydrogenase-like (NDH) complex > assembly and maintenance > assembly factor (CRR42)
Species: Aegilops tauschii
Database: MapMan bin assignment (PLAZA 5.0)
Identifier: 1.1.8.1.6.9
Parent bin: Photosynthesis > photophosphorylation > chlororespiration > NADH dehydrogenase-like (NDH) complex > assembly and maintenance

Genes assigned to this bin (1):
- AET7Gv21033800
